# Arginine biosynthesis - Triticum aestivum (bread wheat)
KEGG pathway taes00220
Organism: Triticum aestivum (bread wheat) (Eukaryotes > Plants > Monocots > Grass family)
The steps and any description are KEGG's general ones. This genome's genes are matched to them by orthology.
Class: Metabolism > Amino acid metabolism

Ornithine biosynthesis, glutamate => ornithine (module M00028, complete in this genome)
1) L-Glutamate => N-Acetyl-L-glutamate. Acetyl-CoA + L-Glutamate <=> CoA + N-Acetyl-L-glutamate (R00259, EC 2.3.1.1). Catalysed by glutamate N-acetyltransferase / amino-acid N-acetyltransferase: 123097867, 123085481, 123092565; amino-acid N-acetyltransferase: 123044397, 123188140, 123150984, 123156316, 123052261, 123164033.
2) N-Acetyl-L-glutamate => N-Acetyl-L-glutamate 5-phosphate. ATP + N-Acetyl-L-glutamate <=> ADP + N-Acetyl-L-glutamate 5-phosphate (R02649, EC 2.7.2.8). Catalysed by acetylglutamate kinase: 123058924, 123046404, 123190136, 123137683, 123054249, 123127945, 123145044.
3) N-Acetyl-L-glutamate 5-phosphate => N-Acetyl-L-glutamate 5-semialdehyde. N-Acetyl-L-glutamate 5-semialdehyde + Orthophosphate + NADP+ <=> N-Acetyl-L-glutamate 5-phosphate + NADPH + H+ (R03443, EC 1.2.1.38). Catalysed by N-acetyl-gamma-glutamyl-phosphate reductase: 123096152, 123086820, 123091148.
4) N-Acetyl-L-glutamate 5-semialdehyde => N-Acetylornithine. N-Acetylornithine + 2-Oxoglutarate <=> N-Acetyl-L-glutamate 5-semialdehyde + L-Glutamate (R02283, EC 2.6.1.11). Catalysed by acetylornithine aminotransferase: 123189760, 123180290, 123110058.
5) N-Acetylornithine => L-Ornithine. N-Acetylornithine + H2O <=> Acetate + L-Ornithine (R00669, EC 3.5.1.14, 3.5.1.16). Catalysed by acetylornithine deacetylase: 123128045, 123137826, 123145139; aminoacylase: 123165396, 123148906, 123170358, 123151271, 123157518, 123159172. Alternatively: N-Acetylornithine + L-Glutamate <=> L-Ornithine + N-Acetyl-L-glutamate (R02282, EC 2.3.1.35). Catalysed by glutamate N-acetyltransferase / amino-acid N-acetyltransferase: 123097867, 123085481, 123092565.

Arginine biosynthesis, ornithine => arginine (module M00844, complete in this genome)
1) Carbamoyl phosphate + L-Ornithine => L-Citrulline. Carbamoyl phosphate + L-Ornithine <=> Orthophosphate + L-Citrulline (R01398, EC 2.1.3.3). Catalysed by ornithine carbamoyltransferase: 123128123, 123137917, 123145213.
2) L-Citrulline + L-Aspartate => N-(L-Arginino)succinate. ATP + L-Citrulline + L-Aspartate <=> AMP + Diphosphate + N-(L-Arginino)succinate (R01954, EC 6.3.4.5). Catalysed by argininosuccinate synthase: 123131536, 123181902, 123054635.
3) N-(L-Arginino)succinate => L-Arginine + Fumarate. N-(L-Arginino)succinate <=> Fumarate + L-Arginine (R01086, EC 4.3.2.1). Catalysed by argininosuccinate lyase: 123112692, 123097688, 123116557, 123085657, 123125157, 123092371.

Further reactions
N-Acetyl-L-citrulline => L-Citrulline. N-Acetyl-L-citrulline + H2O <=> Acetate + L-Citrulline (R09107, EC 3.5.1.16). Catalysed by acetylornithine deacetylase: 123128045, 123137826, 123145139.
Ammonia => L-Glutamine. ATP + L-Glutamate + Ammonia <=> ADP + Orthophosphate + L-Glutamine (R00253, EC 6.3.1.2). Catalysed by glutamine synthetase: 123128319, 123145423, 123095878, 123047011, 123098202, 780676, 123085134, 123138166, 123087101, 123054841, 123090862, 123092924.
L-Arginine => L-Ornithine + Urea. L-Arginine + H2O <=> L-Ornithine + Urea (R00551, EC 3.5.3.1). Catalysed by arginase: 123051100, 100859948, 123043237.
L-Glutamate <=> Ammonia. L-Glutamate + NAD+ + H2O <=> 2-Oxoglutarate + Ammonia + NADH + H+ (R00243, EC 1.4.1.3). Catalysed by glutamate dehydrogenase (NAD(P)+): 123046199, 123113648, 123189950, 123054077, 123105375, 100682519, 123163076.
L-Glutamate <=> Ammonia. L-Glutamate + NADP+ + H2O <=> 2-Oxoglutarate + Ammonia + NADPH + H+ (R00248, EC 1.4.1.3, 1.4.1.4). Catalysed by glutamate dehydrogenase (NAD(P)+): 123046199, 123113648, 123189950, 123054077, 123105375, 100682519, 123163076; glutamate dehydrogenase (NADP+): 123078374, 123061287, 123069831.
L-Arginine <=> L-Citrulline. 2 L-Arginine + 4 Oxygen + 3 NADPH + 3 H+ <=> 2 Nitric oxide + 2 L-Citrulline + 3 NADP+ + 4 H2O (R00557, EC 1.14.13.39). Catalysed by nitric oxide-associated protein 1, plant: 123131611, 123135406, 123142968.
Urea => Ammonia + HCO3-. Urea + 2 H2O <=> HCO3- + 2 Ammonia (R13420, EC 3.5.1.5). Catalysed by urease: 123114035, 123123525, 123105703.
2-Oxoglutarate => L-Glutamate. L-Alanine + 2-Oxoglutarate <=> Pyruvate + L-Glutamate (R00258, EC 2.6.1.2). Catalysed by alanine transaminase: 123111103, 123044204, 123112019, 543047, 123190806, 123119500, 123102318, 123121568, 123052079, 123103792, 123180387, 123110496; glutamate--glyoxylate aminotransferase: 123045110, 123188854, 123052946.
2-Oxoglutarate => L-Glutamate. L-Aspartate + 2-Oxoglutarate <=> Oxaloacetate + L-Glutamate (R00355, EC 2.6.1.1). Catalysed by aspartate aminotransferase, chloroplastic: 123145931, 123128790, 100192196; aspartate aminotransferase, cytoplasmic: 123079235, 123062118, 100136994; aspartate aminotransferase, mitochondrial: 123147957, 123131642, 123168711, 123135434, 123143024, 123160631.

Compounds on the reference map, across all species
CO2; Ammonia; L-Glutamate; 2-Oxoglutarate; L-Aspartate; L-Arginine; L-Glutamine; L-Ornithine; Urea; Fumarate; Carbamoyl phosphate; L-Citrulline; N-Acetylornithine; N-Acetyl-L-glutamate; Urea-1-carboxylate; N-Acetyl-L-glutamate 5-semialdehyde; N-(L-Arginino)succinate; N-Acetyl-L-glutamate 5-phosphate; N-Acetyl-L-citrulline; LysW-L-glutamate; LysW-L-glutamyl 5-phosphate; LysW-L-glutamate 5-semialdehyde; LysW-L-ornithine

Modules complete in this genome
Ornithine biosynthesis, glutamate => ornithine (M00028)
Arginine biosynthesis, ornithine => arginine (M00844)

Related pathways
Citrate cycle (TCA cycle); Pyrimidine metabolism; Alanine, aspartate and glutamate metabolism; Arginine and proline metabolism; D-Amino acid metabolism; Nitrogen metabolism
